Organism: Homo sapiens
Evidence: text mining, prediction, high-throughput screens or automatic expansion of pathway diagrams; not curated as such by hand

Text-mined or predicted regulation:
- SRC (Proto-oncogene tyrosine-protein kinase Src) acts on [this gene product] [REACH, Sparser; PMID 15866726, 18255058, 28462395]
- CALM2 (Calmodulin-2) acts on [this gene product] [REACH; PMID 21236315]
- CALM3 (Calmodulin-3) acts on [this gene product] [REACH; PMID 21236315]
- ESR1 (Estrogen receptor) induces transcription of [this gene product] [ExTRI, PAZAR, DoRothEA confidence D; PMID 16635015, 9837972]
- SP1 (Transcription factor Sp1) induces transcription of [this gene product] [ExTRI; PMID 10945244, 9348238]
- CREM (cAMP-responsive element modulator) induces transcription of [this gene product] [ExTRI; PMID 11050006]
- FOS (Protein c-Fos) induces transcription of [this gene product] [ExTRI, JASPAR, PAZAR, DoRothEA confidence C; PMID 10693946]
- HESX1 (Homeobox expressed in ES cells 1) induces transcription of [this gene product] [ExTRI; PMID 10935538]
- MEF2A (Myocyte-specific enhancer factor 2A) induces transcription of [this gene product] [ExTRI; PMID 10825153]
- MYOG (Myogenin) induces transcription of [this gene product] [ExTRI; PMID 11350961]
- NR3C2 (Mineralocorticoid receptor) induces transcription of [this gene product] [ExTRI; PMID 10945244]
- PAX3 (Paired box protein Pax-3) induces transcription of [this gene product] [ExTRI; PMID 10945244]
- RELA (Transcription factor p65) induces transcription of [this gene product] [ExTRI; PMID 12556500]
- SP3 (Transcription factor Sp3) represses transcription of [this gene product] [GEREDB; PMID 10945244]
- SPI1 (Transcription factor PU.1) induces transcription of [this gene product] [ExTRI; PMID 10945244]
- Transcription factors without a cited paper, each regulates transcription of [this gene product]: BACH1, CEBPA, EGR1, ETS1, FOXA1, FOXP1, GATA2, GATA3, HNF4A, MITF, STAT1, TP53 [PAZAR, DoRothEA confidence D]; CTCF [ENCODE-proximal, PAZAR, DoRothEA confidence D]; CTCFL, CXXC4 [ReMap, DoRothEA confidence D]; MAFF, MAFK, TAF1, TBP [ENCODE-proximal]; TFAP2C [JASPAR, PAZAR, DoRothEA confidence C]
- Phosphorylation at Thr29 by MYLK [REACH; PMID 8806714]
- Phosphorylation at Tyr100 by SRC [REACH, Sparser; PMID 15866726, 18255058, 28462395]; JAK2 [REACH; PMID 19341767]; CALM3 [REACH; PMID 21236315]; CALM2 [REACH; PMID 21236315]; [this gene product] [REACH; PMID 21236315]
- Phosphorylation at Tyr139 by EGFR [Sparser; PMID 15866726]; JAK2 [REACH; PMID 19341767]; SRC [Sparser; PMID 15866726]

Target: CALM1
Identifier: P0DP23
Protein name: Calmodulin-1